Organism: Duncaniella muris. Proteins placed by automatic annotation (unreviewed entries).

Sub-pathway: D-glyceraldehyde 3-phosphate and glycerone phosphate from D-glucose
Step 2 of 4: glucose-6-phosphate isomerase (EC 5.3.1.9). Genes: pgi (C5O23_02020, A0A2V1INX2)
  alpha-D-glucose 6-phosphate = beta-D-fructose 6-phosphate [RHEA:11816]
Step 3 of 4: diphosphate--fructose-6-phosphate 1-phosphotransferase (EC 2.7.1.90). Genes: pfp (C5O23_11335, A0A2V1IML9)
  beta-D-fructose 6-phosphate + diphosphate = beta-D-fructose 1,6-bisphosphate + phosphate + H(+) [RHEA:13613]
Step 3 of 4: 6-phosphofructokinase (EC 2.7.1.11). Genes: pfkA (C5O23_03915, A0A2V1IPU3)
  beta-D-fructose 6-phosphate + ATP = beta-D-fructose 1,6-bisphosphate + ADP + H(+) [RHEA:16109]

Sub-pathway: D-glyceraldehyde 3-phosphate from glycerone phosphate
Step 1 of 1: triose-phosphate isomerase (EC 5.3.1.1). Genes: tpiA (C5O23_02830, A0A2V1ILY7)
  D-glyceraldehyde 3-phosphate = dihydroxyacetone phosphate [RHEA:18585]

Sub-pathway: pyruvate from D-glyceraldehyde 3-phosphate
Step 2 of 5: phosphoglycerate kinase (EC 2.7.2.3). Genes: pgk (C5O23_03100, A0A2V1IQC6)
  (2R)-3-phosphoglycerate + ATP = (2R)-3-phospho-glyceroyl phosphate + ADP [RHEA:14801]
Step 3 of 5: phosphoglycerate mutase (2,3-diphosphoglycerate-dependent) (EC 5.4.2.11); phosphoglycerate mutase (2,3-diphosphoglycerate-independent) (EC 5.4.2.12). Genes: gpmA (C5O23_12960, A0A2V1IHR2), gpmI (C5O23_07730, A0A2V1IPC8)
  (2R)-2-phosphoglycerate = (2R)-3-phosphoglycerate [RHEA:15901]
Step 4 of 5: phosphopyruvate hydratase (EC 4.2.1.11). Genes: eno (C5O23_07395, A0A2V1IN17)
  (2R)-2-phosphoglycerate = phosphoenolpyruvate + H2O [RHEA:10164]
Step 5 of 5: pyruvate kinase (EC 2.7.1.40). Genes: pyk (C5O23_07840, A0A2V1IKN2)
  pyruvate + ATP = phosphoenolpyruvate + ADP + H(+) [RHEA:18157]

Pathway: glycolysis (carbohydrate degradation) in Duncaniella muris.
